Heme biosynthesis in Neorhizobium galegae bv. orientalis HAMBI 540

Genome GCF_000731315.1 (Alphaproteobacteria); 13 of 14 orthologous groups present.

- GlnS, Glutamyl-tRNA synthetase (COG0008; EC 6.1.1.17): RG540_RS15865 (WP_038589817.1, 485 aa), RG540_RS17705 (WP_038594165.1, 298 aa)
  tRNA(Glu) + L-glutamate + ATP = L-glutamyl-tRNA(Glu) + AMP + diphosphate
- HemL, Glutamate-1-semialdehyde aminotransferase (COG0001; EC 5.4.3.8): RG540_RS26315 (WP_275451999.1, 253 aa), RG540_RS33265 (WP_051909815.1, 79 aa), RG540_RS33500 (WP_052755305.1, 65 aa)
  (S)-4-amino-5-oxopentanoate = 5-aminolevulinate
- HemB, Delta-aminolevulinic acid dehydratase (porphobilinogen synthase) (COG0113; EC 4.2.1.24): RG540_RS05515 (WP_038585521.1, 337 aa)
  2 5-aminolevulinate = porphobilinogen + 2 H2O + H(+)
- HemC, Porphobilinogen deaminase (COG0181; EC 2.5.1.61): RG540_RS18245 (WP_038594188.1, 309 aa)
  4 porphobilinogen + H2O = hydroxymethylbilane + 4 NH4(+)
- HemD, Uroporphyrinogen-III synthase (COG1587; EC 4.2.1.75): RG540_RS18250 (WP_038590838.1, 236 aa)
  hydroxymethylbilane = uroporphyrinogen III + H2O
- HemE, Uroporphyrinogen-III decarboxylase (COG0407; EC 4.1.1.37): RG540_RS20005 (WP_038591581.1, 344 aa)
  uroporphyrinogen III + 4 H(+) = coproporphyrinogen III + 4 CO2
- HemF, Coproporphyrinogen III oxidase, oxygen-dependent (COG0408; EC 1.3.3.3): RG540_RS12540 (WP_038588355.1, 304 aa)
  coproporphyrinogen III + O2 + 2 H(+) = protoporphyrinogen IX + 2 CO2 + 2 H2O
- HemN, Coproporphyrinogen III oxidase, SAM-dependent (COG0635; EC 1.3.98.3): RG540_RS00020 (WP_038583325.1, 397 aa), RG540_RS17610 (WP_038590585.1, 450 aa)
  coproporphyrinogen III + 2 S-adenosyl-L-methionine = protoporphyrinogen IX + 2 5'-deoxyadenosine + 2 L-methionine + 2 CO2
- FldA, Protoporphyrinogen IX dehydrogenase (menaquionone) (COG0716; EC 1.3.5.3): RG540_RS12960 (WP_051909387.1, 198 aa)
  protoporphyrinogen IX + 3 a quinone = protoporphyrin IX + 3 a quinol
- HemY, Protoporphyrinogen IX oxidase (COG1232; EC 1.3.3.4): RG540_RS29430 (WP_065814458.1, 473 aa)
  protoporphyrinogen IX + 3 O2 = protoporphyrin IX + 3 H2O2
- HemJ, Protoporphyrinogen oxidase HemJ (COG1981; EC 1.3.99.-): RG540_RS08200 (WP_038586526.1, 136 aa), RG540_RS20000 (WP_038591578.1, 181 aa)
- HemH, Protoheme ferro-lyase (ferrochelatase) (COG0276; EC 4.99.1.1): RG540_RS15165 (WP_038589473.1, 344 aa)
- CysG2, Siroheme synthase (precorrin-2 oxidase/ferrochelatase domain) (COG1648; EC 1.3.1.76): RG540_RS07995 (WP_051909282.1, 484 aa), RG540_RS16925 (WP_038590299.1, 493 aa)
  precorrin-2 + NAD(+) = sirohydrochlorin + NADH + 2 H(+)
Not found in this genome: HemA (COG0373)
